Polypeptide chain elongation in Bifidobacterium actinocoloniiforme DSM 22766

Class: Protein biosynthesis. Proteins placed by automatic annotation (unreviewed entries).

Other members. Genes: efp (BACT_0994, A0A086Z192)
